A KEGG organism pathway
Organism: Acropora digitifera (stony coral) (Eukaryotes > Animals > other Eumetazoa > Cnidarians)
Genes are placed on KEGG's reference pathway by orthology. The organism may not use every step.

Interactions and regulation (reference wiring, genes placed by orthology)
- Key: -> activation, -| inhibition, => induced expression, =| repressed expression, --- binding, -+- dissociation, ..> indirect effect, -/- lost interaction, ... state change.
- 107345145 [FADD] -> 107335805 [CASP8]
- 107334727 [BCL2]/107338725 [BCL2L1]/107358260 [BCL2L1] -| 107346175 [BAX]; 107336689 [BAK]
- 107348404 [HTRA2] -| 107347984 [BIRC2_3]/107350075 [BIRC5]
- 107347984 [BIRC2_3]/107350075 [BIRC5] -| 107330835 [CASP3] group (107330835 [CASP3], 107333405 [CASP3], 107341447 [CASP3], 107353606 [CASP3], 107353617 [CASP3], 107354064 [CASP3], 107358411 [CASP3])
- 107332967 [CYC] -> 107354394 [APAF1]
- 107341807 [JNK] -> 107354394 [APAF1] (indirect effect)
- 107337705 [NGFR] group (107337705 [NGFR], 107342765 [NGFR], 107352037 [NGFR], 107352076 [NGFR]) -> 107345145 [FADD]
- 107338725 [BCL2L1]/107358260 [BCL2L1] -| 107336689 [BAK]

Genes
- 107345145: uncharacterized LOC107345145 [K02373]
- 107335805: caspase-3-like [K04398; EC 3.4.22.61]
- 107330835: caspase-3-like [K02187; EC 3.4.22.56]
- 107333405: caspase-3-like [K02187; EC 3.4.22.56]
- 107341447: caspase-3-like [K02187; EC 3.4.22.56]
- 107353606: caspase-3-like [K02187; EC 3.4.22.56]
- 107353617: caspase-3-like [K02187; EC 3.4.22.56]
- 107354064: uncharacterized LOC107354064 [K02187; EC 3.4.22.56]
- 107358411: caspase-3-like [K02187; EC 3.4.22.56]
- 107334727: apoptosis regulator Bcl-2-like [K02161]
- 107338725: apoptosis regulator R1-like [K04570]
- 107358260: apoptosis regulator R1-like [K04570]
- 107346175: apoptosis regulator BAX-like [K02159]
- 107336689: bcl-2 homologous antagonist/killer-like [K14021]
- 107332967: cytochrome c-like [K08738]
- 107354394: apoptotic protease-activating factor 1-like [K02084]
- 107348404: serine protease HTRA2, mitochondrial-like [K08669; EC 3.4.21.108]
- 107347984: baculoviral IAP repeat-containing protein 2-like [K16060]
- 107350075: baculoviral IAP repeat-containing protein 5-like [K08731]
- 107341807: stress-activated protein kinase JNK-like [K04440; EC 2.7.11.24]
- 107335505: bcl-2-related ovarian killer protein-like [K02561]
- 107344795: bcl-2-related ovarian killer protein-like [K02561]
- 107337705: tumor necrosis factor receptor superfamily member 16-like [K02583]
- 107342765: tumor necrosis factor receptor superfamily member 16-like [K02583]
- 107352037: uncharacterized LOC107352037 [K02583]
- 107352076: tumor necrosis factor receptor superfamily member 16-like [K02583]
- 107339303: beclin-1-like [K08334]
- 107355806: beclin-1-like [K08334]
- 107333463: caspase-3-like [K04489; EC 3.4.22.-]

This pathway is Apoptosis - multiple species - Acropora digitifera (stony coral).
KEGG pathway adf04215
Class: Cellular Processes > Cell growth and death

Apoptosis is an evolutionarily conserved process used by multicellular organisms to developmentally regulate cell number or to eliminate cells that are potentially detrimental to the organism. The major players are caspases, caspase inhibitors, members of the Bcl-2 family of pro- and anti-apoptotic proteins and adaptors of the Ced-4/APAF-1 type. Mammals, by comparison with Caenorhabditis and Drosophila, exhibit highly complex extrinsic and intrinsic pathways for apoptosis induction. However, recent analyses of whole genome sequences from cnidarians (e.g. Hydra) suggest that the caspase and Bcl-2 families were already highly complex in cnidarians and that Caenorhabditis and Drosophila lost many of the genes involved in apoptosis.
